A KEGG organism pathway
Organism: Gordonia pseudamarae (Prokaryotes > Bacteria > Actinomycetota > Gordonia)
Genes are placed on KEGG's reference pathway by orthology. The organism may not use every step.

## Reactions
D-Glucose 1-phosphate => dTDP-glucose. dTTP + D-Glucose 1-phosphate <=> Diphosphate + dTDP-glucose (R02328, EC 2.7.7.24). Catalysed by glucose-1-phosphate thymidylyltransferase: rfbA (GII33_02130).
dTDP-glucose => dTDP-4-oxo-6-deoxy-D-glucose. dTDP-glucose <=> dTDP-4-oxo-6-deoxy-D-glucose + H2O (R06513, EC 4.2.1.46). Catalysed by dTDP-glucose 4,6-dehydratase: rfbB (GII33_02125).

This pathway is Acarbose and validamycin biosynthesis - Gordonia pseudamarae.
KEGG pathway gpd00525
Class: Metabolism > Biosynthesis of other secondary metabolites
